Organism: Mycobacterium florentinum. Proteins placed by automatic annotation (unreviewed entries).

Sub-pathway: CO(2) and NH(3) from urea (urease route)
Step 1 of 1: urease (EC 3.5.1.5). Genes: ureB (AWC05_28670, A0A1X1TZW7), ureC (AWC05_28675, A0A1X1TZY6), ureA (AWC05_28665, A0A1X1U0H8)
  urea + 2 H2O + H(+) = hydrogencarbonate + 2 NH4(+) [RHEA:20557]

Pathway: urea degradation (nitrogen metabolism) in Mycobacterium florentinum.
